One subsystem of Path2Models BMID000000141102, a genome-scale metabolic model of Pelotomaculum thermopropionicum (strain DSM 13744 / JCM 10971 / SI): 5 reactions and 7 genes.
The model assigns no subsystems; reactions are grouped by the KEGG pathway of their KEGG reaction, so a group may be only a fragment of its pathway. Arrows are two-way because the pipeline did not curate directions.

1. Acetyl-CoA:acetyl-CoA C-acetyltransferase, EC 2.3.1.16, 2.3.1.9
   CoA + acetoacetyl-CoA(4-) ⇌ 2 acetyl-CoA(4-)  (intracellular)
   Genes: PTH_0270

2. L-Lysine 2,3-aminomutase, EC 5.4.3.2
   L-lysinium(1+) ⇌ (3S)-3,6-diammoniohexanoate  (intracellular)
   Genes: PTH_0616

3. Butanoyl-CoA:(acceptor) 2,3-oxidoreductase, EC 1.3.1.44, 1.3.8.1, 1.3.99.2
   H(+) + NADH(2-) + crotonoyl-CoA(4-) ⇌ butanoyl-CoA + NAD(+)  (intracellular)
   Genes: PTH_0015 or PTH_0513 or PTH_1769

4. (S)-3-Hydroxybutanoyl-CoA:NAD+ oxidoreductase, EC 1.1.1.157, 1.1.1.211, 1.1.1.35
   H(+) + NADH(2-) + acetoacetyl-CoA(4-) ⇌ (S)-3-hydroxybutanoyl-CoA(4-) + NAD(+)  (intracellular)
   Genes: PTH_0272

5. (S)-3-Hydroxybutanoyl-CoA hydro-lyase, EC 4.2.1.-, 4.2.1.116, 4.2.1.17, 4.2.1.55
   H2O + crotonoyl-CoA(4-) ⇌ (S)-3-hydroxybutanoyl-CoA(4-)  (intracellular)
   Genes: PTH_0515

Genes: PTH_0270, PTH_0616, PTH_0015, PTH_0513, PTH_1769, PTH_0272, PTH_0515

Subsystem: Lysine degradation